One subsystem of EMBL GEMs Brenneria goodwinii OBR1, a genome-scale metabolic model of Brenneria goodwinii OBR1: 132 reactions and 139 genes.
The model file names no subsystems; reactions are grouped by the subsystem or pathway that their identifiers have in BiGG, VMH, KEGG or MetaCyc, so a group may be only a fragment of its pathway.

1. 2-dehydro-D-gluconate reductase (NADH)
   H+ + NADH + 2-Dehydro-D-gluconate -> D-Gluconate + NAD+  (cytosol)
   Genes: ghrB [WP_048636947_1]

2. 5-dehydro-D-gluconate reductase, EC 1.1.1.69
   5-Dehydro-D-gluconate + H+ + NADPH <-> D-Gluconate + NADP+  (cytosol)
   Genes: ACN28R_RS14505 [WP_048636071_1] or idnO [WP_048637981_1] or WP_048639486.1

3. Gluconokinase, EC 2.7.1.12
   ATP + D-Gluconate -> 6-Phospho-D-gluconate + ADP + H+  (cytosol)
   Genes: WP_048637129.1 or gntK [WP_048637548_1]

4. 2-dehydro-D-gluconate reductase (NADPH), EC 1.1.1.215
   H+ + NADPH + 2-Dehydro-D-gluconate -> D-Gluconate + NADP+  (cytosol)
   Genes: ghrB [WP_048636947_1]

5. 2hh24dd hydratase
   H2O + 2-Hydroxyhepta-2-4-dienedioate -> 2,4-Dihydroxyhept-2-enedioate  (cytosol)
   Genes: WP_048636948.1

6. 2,4-dihydroxyhept-2-ene-1,7-dioic acid aldolase, EC 4.1.2.52
   2,4-Dihydroxyhept-2-enedioate -> Pyruvate + Succinic semialdehyde  (cytosol)

7. 2-dehydro-3-deoxy-6-phosphogalactonate aldolase, EC 4.1.2.55
   2-Dehydro-3-deoxy-D-galactonate 6-phosphate <-> Glyceraldehyde 3-phosphate + Pyruvate  (cytosol)
   Genes: WP_048636891.1

8. Tagatose-bisphosphate aldolase, EC 4.1.2.40
   D-Tagatose 1,6-biphosphate <-> Dihydroxyacetone phosphate + Glyceraldehyde 3-phosphate  (cytosol)

9. Alkaline phosphatase, EC 3.1.3.2
   Dihydroxyacetone phosphate + H2O -> Dihydroxyacetone + Phosphate  (cytosol)
   Genes: WP_048637178.1 or ACN28R_RS05695 [WP_048638554_1]

10. Glycerol-3-phosphate dehydrogenase (NADP), EC 1.1.1.94
   Glycerol 3-phosphate + NADP+ <-> Dihydroxyacetone phosphate + H+ + NADPH  (cytosol)
   Genes: gpsA [WP_048637030_1]

11. Rhamnulose-1-phosphate aldolase, EC 4.1.2.19
   L-Rhamnulose 1-phosphate <-> Dihydroxyacetone phosphate + L-Lactaldehyde  (cytosol)
   Genes: rhaD [WP_048637280_1]

12. Lactaldehyde dehydrogenase, EC 1.2.1.22
   H2O + L-Lactaldehyde + NAD+ -> 2 H+ + L-Lactate + NADH  (cytosol)
   Genes: WP_048636962.1 or adhE [WP_048638953_1]

13. Lacaldehyde reductase (S-propane-1,2-diol forming), EC 1.1.1.77
   H+ + L-Lactaldehyde + NADH <-> (S)-Propane-1,2-diol + NAD+  (cytosol)
   Genes: WP_048637279.1 or WP_048639877.1

14. Methylisocitrate lyase, EC 4.1.3.30
   Methylisocitrate <-> Pyruvate + Succinate  (cytosol)
   Genes: WP_048638377.1 or ACN28R_RS21820 [WP_048639779_1]

15. 3-oxoacid CoA-transferase (Succinyl-CoA: 3-methylbutanoate)
   Succinyl-CoA + 3-Methylbutanoic acid <-> Succinate + Isovaleryl-CoA  (cytosol)

16. 4-methyl-2-oxopentaoate dehydrogenase (ferredoxin)
   4-Methyl-2-oxopentanoate + CoA + Ferredoxin (oxidized form 4:2) <-> CO2 + H+ + Isovaleryl-CoA + Ferredoxin (reduced form 4:2)  (cytosol)

17. Arabinose-5-phosphate isomerase, EC 5.3.1.13
   D-Ribulose 5-phosphate <-> D-Arabinose 5-phosphate  (cytosol)
   Genes: WP_048636516.1 or WP_048636552.1

18. Arbutin 6-phosphate glucohydrolase, EC 3.2.1.86
   Arbutin 6-phosphate + H2O -> D-Glucose 6-phosphate + Hydroquinone  (cytosol)
   Genes: WP_048636878.1

19. Fructoselysine phosphate deglycase
   Fructoselysine Phosphate + H2O <-> D-Glucose 6-phosphate + L-Lysine  (cytosol)
   Genes: WP_048636849.1

20. Phosphoglucomutase, EC 5.4.2.5
   D-Glucose 1-phosphate <-> D-Glucose 6-phosphate  (cytosol)
   Genes: WP_048635657.1 or WP_048637344.1 or WP_048637756.1

21. Alpha,alpha-trehalose-phosphate synthase (UDP-forming), EC 2.4.1.15
   D-Glucose 6-phosphate + UDPglucose -> H+ + Alpha,alpha'-Trehalose 6-phosphate + UDP  (cytosol)
   Genes: otsA [WP_048638659_1]

22. Trehalose-6-phosphate hydrolase, EC 3.2.1.93
   H2O + Alpha,alpha'-Trehalose 6-phosphate -> D-Glucose 6-phosphate + D-Glucose  (cytosol)
   Genes: WP_048636263.1

23. Trehalose-phosphatase, EC 3.1.3.12
   H2O + Alpha,alpha'-Trehalose 6-phosphate -> Phosphate + Trehalose  (cytosol)
   Genes: otsA [WP_048638659_1] or WP_048639924.1

24. Alpha,alpha-trehalase, EC 3.2.1.28
   H2O + Trehalose -> 2 D-Glucose  (cytosol)
   Genes: WP_048638658.1

25. Acetyl-CoA:acetoacetyl-CoA transferase, EC 2.8.3.8
   Acetoacetate + Acetyl-CoA -> Acetoacetyl-CoA + Acetate  (cytosol)
   Genes: WP_048635757.1 and WP_048635758.1

26. N-acetylmuramate 6-phosphate hydrolase, EC 4.2.1.126
   N-acetylmuramate 6-phosphate + H2O -> N-Acetyl-D-glucosamine 6-phosphate + D-Lactate  (cytosol)
   Genes: WP_048639541.1

27. N-acetylglucosamine-6-phosphate deacetylase, EC 3.5.1.25
   N-Acetyl-D-glucosamine 6-phosphate + H2O -> Acetate + D-Glucosamine 6-phosphate  (cytosol)
   Genes: WP_048635667.1

28. Glucosamine-6-phosphate deaminase, EC 3.5.99.6
   D-Glucosamine 6-phosphate + H2O -> D-Fructose 6-phosphate + Ammonium  (cytosol)
   Genes: WP_048635666.1

29. Mannitol-1-phosphate 5-dehydrogenase, EC 1.1.1.17
   D-Mannitol 1-phosphate + NAD+ <-> D-Fructose 6-phosphate + H+ + NADH  (cytosol)
   Genes: WP_048639734.1

30. Mannose-6-phosphate isomerase, EC 5.3.1.8
   D-Mannose 6-phosphate <-> D-Fructose 6-phosphate  (cytosol)
   Genes: WP_048638896.1

31. Sorbitol-6-phosphate dehydrogenase, EC 1.1.1.140
   NAD+ + D-Sorbitol 6-phosphate <-> D-Fructose 6-phosphate + H+ + NADH  (cytosol)
   Genes: srlD [WP_048639699_1]

32. N-acetylmannosamine 6-phosphate epimerase, EC 5.1.3.9
   N-Acetyl-D-mannosamine 6-phosphate <-> N-Acetyl-D-glucosamine 6-phosphate  (cytosol)

33. Alcohol dehydrogenase (glycerol), EC 1.1.1.72
   D-Glyceraldehyde + H+ + NADH <-> Glycerol + NAD+  (cytosol)
   Genes: ACN28R_RS09715 [WP_048639266_1] or WP_048639877.1

34. Glycerol dehydrogenase, EC 1.1.1.6
   Glycerol + NAD+ -> Dihydroxyacetone + H+ + NADH  (cytosol)
   Genes: WP_048638544.1 or WP_048639449.1

35. Glycerol kinase, EC 2.7.1.30
   ATP + Glycerol -> ADP + Glycerol 3-phosphate + H+  (cytosol)
   Genes: glpK [WP_048636614_1]

36. Glycerol-3-phosphatase, EC 3.1.3.21
   Glycerol 3-phosphate + H2O -> Glycerol + Phosphate  (cytosol)
   Genes: WP_048638100.1

37. Alcohol dehydrogenase (butanol), EC 1.1.1, 1.1.1.-
   NAD+ + Butanol <-> Butanal + H+ + NADH  (cytosol)
   Genes: WP_048639877.1 or WP_082153143.1

38. Aldehyde dehydrogenase (propanal, NADP)
   H2O + NADP+ + Propanal -> 2 H+ + NADPH + Propionate (n-C3:0)  (cytosol)
   Genes: WP_048636962.1

39. Acetate-CoA ligase (ADP-forming), EC 6.2.1.13
   ATP + CoA + Propionate (n-C3:0) -> ADP + Phosphate + Propanoyl-CoA  (cytosol)
   Genes: WP_048636159.1

40. 2-methylcitrate synthase, EC 2.3.3.5
   H2O + Oxaloacetate + Propanoyl-CoA -> 2-Methylcitrate + CoA + H+  (cytosol)

41. 2-methylcitrate dehydratase, EC 4.2.1.79
   2-Methylcitrate -> Cis-2-Methylaconitate + H2O  (cytosol)
   Genes: WP_048637101.1

42. 2-methylisocitrate dehydratase, EC 4.2.1.99
   Cis-2-Methylaconitate + H2O <-> Methylisocitrate  (cytosol)
   Genes: WP_048638702.1 or WP_048639806.1

43. Phosphate acetyltransferase, EC 2.3.1.8
   Phosphate + Propanoyl-CoA -> CoA + Propanoyl phosphate  (cytosol)
   Genes: WP_048638096.1

44. Propionate kinase, EC 2.7.2.15
   ADP + Propanoyl phosphate <-> ATP + Propionate (n-C3:0)  (cytosol)
   Genes: WP_048639924.1

45. Allantoate amidohydrolase, EC 3.5.3.9
   Allantoate + 2 H+ + 2 H2O -> CO2 + 2 Ammonium + (-)-Ureidoglycolate  (cytosol)
   Genes: WP_048639663.1

46. Altronate hydrolase, EC 4.2.1.7
   D-Altronate -> 2-Dehydro-3-deoxy-D-gluconate + H2O  (cytosol)
   Genes: WP_048636314.1

47. 2-dehydro-3-deoxygluconokinase, EC 2.7.1.45
   2-Dehydro-3-deoxy-D-gluconate + ATP -> 2-Dehydro-3-deoxy-D-gluconate 6-phosphate + ADP + H+  (cytosol)
   Genes: WP_048636684.1 or WP_048639397.1

48. L-fucose isomerase, EC 5.3.1.3
   D Arabinose <-> D-Ribulose  (cytosol)
   Genes: WP_048635882.1

49. L-arabinose isomerase, EC 5.3.1.4
   L-Arabinose <-> L-Ribulose  (cytosol)
   Genes: araA [WP_048638907_1]

50. L-ribulokinase (L-ribulose), EC 2.7.1.16
   ATP + L-Ribulose -> ADP + H+ + L-Ribulose 5-phosphate  (cytosol)
   Genes: ACN28R_RS07870 [WP_048638906_1]

51. L-ribulose-phosphate 4-epimerase, EC 5.1.3.4
   L-Ribulose 5-phosphate <-> D-Xylulose 5-phosphate  (cytosol)
   Genes: WP_048636679.1 or WP_048638129.1 or araD [WP_048638711_1] or WP_048639761.1

52. L-ascorbate 6-phosphate lactonase, EC 3.1.1.-
   L-ascorbate-6-phosphate + H2O -> 3-keto-L-gulonate-6-phosphate + H+  (cytosol)
   Genes: ulaG [WP_048637169_1]

53. 3-keto-L-gulonate 6-phosphate decarboxylase, EC 4.1.1.85
   3-keto-L-gulonate-6-phosphate + H+ -> CO2 + L-Xylulose 5-phosphate  (cytosol)
   Genes: WP_048636677.1 or WP_048639762.1

54. L-xylulose 5-phosphate 3-epimerase, EC 5.1.3.22
   L-Xylulose 5-phosphate -> L-Ribulose 5-phosphate  (cytosol)
   Genes: ACN28R_RS20840 [WP_048637166_1] or WP_048639761.1

55. Acetyl-CoA:butyrate-CoA transferase, EC 2.8.3.8
   Acetyl-CoA + Butyrate (n-C4:0) -> Acetate + Butanoyl-CoA  (cytosol)
   Genes: WP_048635757.1 and WP_048635758.1

56. 3,5-cyclic-nucleotide phosphodiesterase
   H2O + Cyclic diguanosine monophosphate -> H+ + 5-Phosphoguanylyl(3->5)guanosine  (cytosol)
   Genes: WP_048635759.1 or WP_048636109.1 or baeR [WP_048637973_1] or WP_048639035.1 or ACN28R_RS18110 [WP_053085511_1] or WP_082152988.1 or ACN28R_RS00325 [WP_082153028_1] or WP_082153102.1

57. Cytidine hydrolase, EC 3.2.2.8
   Cytidine + H2O -> Cytosine + D-Ribose  (cytosol)
   Genes: ACN28R_RS19090 [WP_048636882_1]

58. Ribokinase, EC 2.7.1.15
   ATP + D-Ribose -> ADP + H+ + Alpha-D-Ribose 5-phosphate  (cytosol)
   Genes: WP_048636767.1

59. Phosphopentomutase, EC 5.4.2, 5.4.2.2, 5.4.2.7
   Alpha-D-Ribose 1-phosphate <-> Alpha-D-Ribose 5-phosphate  (cytosol)
   Genes: deoB [WP_048636245_1]

60. 2,3-diaminopropionate amonnia lyase, EC 4.3.1.15
   2,3-diaminopropionate + H2O -> 2 Ammonium + Pyruvate  (cytosol)
   Genes: WP_048639366.1

61. Diacetylchitobiose-6-phosphate hydrolase
   Diacetylchitobiose-6-phosphate + H2O -> N-Acetyl-D-glucosamine + N-Acetyl-D-glucosamine 6-phosphate  (cytosol)

62. Deoxyribokinase, EC 2.7.1.15
   ATP + Deoxyribose -> 2-Deoxy-D-ribose 5-phosphate + ADP + H+  (cytosol)
   Genes: WP_048639254.1

63. Deoxyribose-phosphate aldolase, EC 4.1.2.4
   2-Deoxy-D-ribose 5-phosphate -> Acetaldehyde + Glyceraldehyde 3-phosphate  (cytosol)
   Genes: WP_048636247.1 or deoC [WP_048639255_1]

64. Aldehyde dehydrogenase (acetaldehyde, NAD), EC 1.2.1.5
   Acetaldehyde + H2O + NAD+ -> Acetate + 2 H+ + NADH  (cytosol)
   Genes: WP_048636962.1

65. Aldehyde dehydrogenase (acetaldehyde, NADP), EC 1.2.1.5
   Acetaldehyde + H2O + NADP+ -> Acetate + 2 H+ + NADPH  (cytosol)
   Genes: WP_048636962.1

66. Phosphopentomutase 2 (deoxyribose), EC 5.4.2.7
   2-Deoxy-D-ribose 1-phosphate <-> 2-Deoxy-D-ribose 5-phosphate  (cytosol)
   Genes: deoB [WP_048636245_1]

67. D(-)-tartrate dehydratase, EC 4.2.1.81
   D-tartrate -> H2O + Oxaloacetate  (cytosol)
   Genes: WP_048636855.1 or queD [WP_048637674_1]

68. Beta-fructofuranosidase, EC 3.2.1.26
   H2O + Sucrose 6-phosphate -> D-Fructose + D-Glucose 6-phosphate  (cytosol)
   Genes: WP_048636429.1 or WP_048638734.1 or WP_048639580.1

69. Hexokinase (D-fructose:ATP), EC 2.7.1.4
   ATP + D-Fructose -> ADP + D-Fructose 6-phosphate + H+  (cytosol)
   Genes: ACN28R_RS16580 [WP_048636426_1]

70. Formyl-CoA Transferase, EC 2.8.3.16
   Formyl-CoA + Oxalate <-> Formate + Oxalyl-CoA  (cytosol)
   Genes: WP_048637578.1

71. Fructose-1-phosphate kinase, EC 2.7.1.56
   ATP + D-Fructose 1-phosphate -> ADP + D-Fructose 1,6-bisphosphate + H+  (cytosol)
   Genes: fruK [WP_048639278_1]

72. Fructoselysine Kinase
   ATP + Fructoselysine -> ADP + Fructoselysine Phosphate + H+  (cytosol)
   Genes: WP_048636848.1

73. Glycerol-2-phosphate phosphatase, EC 3.1.3.19
   Glycerol 2-phosphate + H2O -> Glycerol + Phosphate  (cytosol)
   Genes: suhB [WP_048637873_1]

74. Galactarate dehydratase, EC 4.2.1.42
   D-Galactarate -> 5-Dehydro-4-deoxy-D-glucarate + H2O  (cytosol)
   Genes: WP_048637613.1 or WP_048637652.1

75. 5-dehydro-4-deoxyglucarate aldolase, EC 4.1.2.20
   5-Dehydro-4-deoxy-D-glucarate -> 2-Hydroxy-3-oxopropanoate + Pyruvate  (cytosol)
   Genes: WP_048637654.1 or WP_048638614.1

76. Hydroxypyruvate isomerase, EC 5.3.1.22
   Hydroxypyruvate <-> 2-Hydroxy-3-oxopropanoate  (cytosol)

77. Tartronate semialdehyde reductase, EC 1.1.1.60
   2-Hydroxy-3-oxopropanoate + H+ + NADH <-> (R)-Glycerate + NAD+  (cytosol)
   Genes: WP_072065842.1

78. L-galactonate oxidoreductase, EC 1.1.1.
   L-Galactonate + NAD+ -> H+ + NADH + D-Tagaturonate  (cytosol)

79. Glucuronate isomerase (D-galacturonate), EC 5.3.1.12
   D-Galacturonate <-> D-Tagaturonate  (cytosol)
   Genes: WP_048636316.1

80. Tagaturonate reductase, EC 1.1.1.58
   D-Altronate + NAD+ <-> H+ + NADH + D-Tagaturonate  (cytosol)
   Genes: WP_048636315.1

81. Galactonate dehydratase, EC 4.2.1.6
   D-Galactonate -> 2-Dehydro-3-deoxy-D-galactonate + H2O  (cytosol)
   Genes: WP_048636891.1 or WP_048636892.1

82. 2-dehydro-3-deoxygalactonokinase, EC 2.7.1.58
   2-Dehydro-3-deoxy-D-galactonate + ATP -> 2-Dehydro-3-deoxy-D-galactonate 6-phosphate + ADP + H+  (cytosol)
   Genes: WP_048636890.1

83. Aldose-1-epimerase, EC 5.1.3.3
   Beta D-Galactose -> D-Galactose  (periplasm)
   Genes: galM [WP_048635615_1] or zitB [WP_048635622_1]

84. A-galactosidase (melibiose), EC 3.2.1.22
   H2O + Melibiose -> D-Galactose + D-Glucose  (cytosol)
   Genes: WP_048638725.1 or WP_048638785.1

85. Galactokinase, EC 2.7.1.6
   ATP + D-Galactose <-> ADP + Alpha-D-Galactose 1-phosphate + H+  (cytosol)
   Genes: WP_048637988.1

86. UDPglucose--hexose-1-phosphate uridylyltransferase, EC 2.7.7.12
   Alpha-D-Galactose 1-phosphate + UDPglucose <-> D-Glucose 1-phosphate + UDPgalactose  (cytosol)
   Genes: WP_048637987.1

87. Maltodextrin phosphorylase (maltopentaose), EC 2.4.1.1
   Maltopentaose + Phosphate <-> D-Glucose 1-phosphate + Maltotetraose  (cytosol)
   Genes: WP_048637173.1

88. Maltodextrin phosphorylase (maltohexaose), EC 2.4.1.1
   Maltohexaose + Phosphate <-> D-Glucose 1-phosphate + Maltopentaose  (cytosol)
   Genes: WP_048637173.1

89. Maltodextrin phosphorylase (maltoheptaose), EC 2.4.1.1
   Maltoheptaose + Phosphate <-> D-Glucose 1-phosphate + Maltohexaose  (cytosol)
   Genes: WP_048637173.1

90. Amylomaltase (maltohexaose), EC 2.4.1.25
   Maltose + Maltohexaose -> D-Glucose + Maltoheptaose  (cytosol)
   Genes: WP_048637174.1

91. Maltodextrin glucosidase (maltoheptaose), EC 3.2.1.20
   H2O + Maltoheptaose -> D-Glucose + Maltohexaose  (cytosol)
   Genes: WP_048636263.1 or WP_048638725.1

92. Maltodextrin glucosidase (maltohexaose), EC 3.2.1.20
   H2O + Maltohexaose -> D-Glucose + Maltopentaose  (cytosol)
   Genes: WP_048636263.1 or WP_048638725.1

93. Amylomaltase (maltopentaose), EC 2.4.1.25
   Maltose + Maltopentaose -> D-Glucose + Maltohexaose  (cytosol)
   Genes: WP_048637174.1

94. Maltodextrin glucosidase (maltopentaose), EC 3.2.1.74
   H2O + Maltopentaose -> D-Glucose + Maltotetraose  (cytosol)
   Genes: WP_048636263.1 or WP_048638725.1

95. Amylomaltase (maltotetraose), EC 2.4.1.25
   Maltose + Maltotetraose -> D-Glucose + Maltopentaose  (cytosol)
   Genes: WP_048637174.1

96. Maltodextrin glucosidase (maltotetraose)
   H2O + Maltotetraose -> D-Glucose + Maltotriose  (cytosol)
   Genes: WP_048636263.1 or WP_048638725.1

97. Amylomaltase (maltotriose), EC 2.4.1.25
   Maltose + Maltotriose -> D-Glucose + Maltotetraose  (cytosol)
   Genes: WP_048637174.1

98. Maltodextrin glucosidase (maltotriose), EC 3.2.1.20
   H2O + Maltotriose -> D-Glucose + Maltose  (cytosol)
   Genes: WP_048636263.1 or WP_048638725.1

99. UDPglucose 4-epimerase, EC 5.1.3.2
   UDPglucose <-> UDPgalactose  (cytosol)
   Genes: galE [WP_048635614_1]

100. Glucarate dehydratase, EC 4.2.1.40
   D-Glucarate -> 5-Dehydro-4-deoxy-D-glucarate + H2O  (cytosol)
   Genes: WP_048638615.1

101. Galactitol-1-phosphate dehydrogenase, EC 1.1.1.251, 1.1.1.
   Galactitol 1-phosphate + NAD+ <-> H+ + NADH + D-Tagatose 6-phosphate  (cytosol)
   Genes: WP_048636032.1

102. Phosphofructokinase, EC 2.7.1.56
   ATP + D-Tagatose 6-phosphate -> ADP + H+ + D-Tagatose 1,6-biphosphate  (cytosol)
   Genes: WP_048636184.1 or pfkA [WP_048636626_1] or ACN28R_RS22065 [WP_048637351_1] or fruK [WP_048639278_1]

103. Glucuronate isomerase (D-glucuronate), EC 5.3.1.12
   D-Glucuronate <-> D-Fructuronate  (cytosol)
   Genes: WP_048636316.1

104. Mannonate oxidoreductase, EC 1.1.1.57
   D-Mannonate + NAD+ <-> D-Fructuronate + H+ + NADH  (cytosol)
   Genes: WP_048635992.1 or WP_048636030.1

105. 3-hydroxyadipyl-CoA dehydrogenase (NAD+), EC 1.1.1.35
   (3S)-3-Hydroxyadipyl-CoA + NAD+ <-> H+ + NADH + 3-Oxoadipyl-CoA  (cytosol)

106. Hydroxypyruvate reductase (NADH), EC 1.1.1.81
   H+ + Hydroxypyruvate + NADH -> (R)-Glycerate + NAD+  (cytosol)
   Genes: ACN28R_RS15210 [WP_048636203_1] or ghrB [WP_048636947_1] or ACN28R_RS02660 [WP_048637982_1] or WP_048638195.1 or WP_048638213.1 or WP_048638317.1

107. Hydroxypyruvate reductase (NADPH), EC 1.1.1.81
   H+ + Hydroxypyruvate + NADPH -> (R)-Glycerate + NADP+  (cytosol)
   Genes: ghrB [WP_048636947_1] or WP_048638213.1

108. Acetyl-CoA:hexanoate-CoA transferase, EC 2.8.3.8
   Acetyl-CoA + Hexanoate (n-C6:0) -> Acetate + Hexanoyl-CoA (n-C6:0CoA)  (cytosol)
   Genes: WP_048635757.1 and WP_048635758.1

109. Ketoinositol reductase
   Myo-Inositol + NADP+ <-> H+ + NADPH + 2-Inosose  (cytosol)
   Genes: WP_048638264.1

110. B-galactosidase, EC 3.2.1.23
   H2O + Lactose -> D-Galactose + D-Glucose  (cytosol)
   Genes: WP_048638455.1 or WP_048639640.1

111. B-galactosidase, EC 3.2.1.23
   H2O + Lactose -> D-Galactose + D-Glucose  (periplasm)
   Genes: WP_048638455.1

112. Lyxose isomerase, EC 5.3.1.-
   L-Lyxose -> L-Xylulose  (cytosol)
   Genes: WP_048637281.1

113. L-xylulokinase, EC 2.7.1.53
   ATP + L-Xylulose -> ADP + H+ + L-Xylulose 5-phosphate  (cytosol)
   Genes: WP_048636676.1 or WP_048638136.1 or ACN28R_RS07870 [WP_048638906_1]

114. Malate decarboxylating oxidoreductase (decarboxylating), EC 1.1.1.83
   D-Malate + NAD+ -> CO2 + NADH + Pyruvate  (cytosol)
   Genes: ACN28R_RS20240 [WP_048637068_1]

115. 2-O-alpha-mannosyl-6-phosphate-D-glycerate hydrolase, EC 3.2.1.170
   H2O + 2(alpha-D-Mannosyl-6-phosphate)-D-glycerate -> (R)-Glycerate + D-Mannose 6-phosphate  (cytosol)

116. D-mannonate hydrolyase, EC 4.2.1.8
   D-Mannonate -> 2-Dehydro-3-deoxy-D-gluconate + H2O  (cytosol)
   Genes: WP_048635854.1 or WP_048635993.1

117. 2-Oxobutanoate formate lyase, EC 2.3.1.54
   2-Oxobutanoate + CoA -> Formate + Propanoyl-CoA  (cytosol)
   Genes: grcA [WP_048637821_1] or (WP_048638611.1 and WP_048640028.1) or (WP_048639218.1 and pflA [WP_048639219_1]) or (grcA [WP_048637821_1] and WP_048639218.1 and pflA [WP_048639219_1])

118. Phenylacetate-CoA ligase, EC 6.2.1.30
   ATP + CoA + Phenylacetic acid -> AMP + Phenylacetyl-CoA + Diphosphate  (cytosol)
   Genes: WP_048639557.1

119. Phosphoglycolate phosphatase, EC 3.1.3.18
   2-Phosphoglycolate + H2O -> Glycolate + Phosphate  (cytosol)
   Genes: WP_048639009.1 or ACN28R_RS21115 [WP_048639769_1]

120. L-rhamnose isomerase, EC 5.3.1.14
   L-Rhamnose <-> L-Rhamnulose  (cytosol)
   Genes: WP_048637281.1

121. Rhamnulokinase, EC 2.7.1.5
   ATP + L-Rhamnulose -> ADP + H+ + L-Rhamnulose 1-phosphate  (cytosol)
   Genes: WP_048639775.1

122. Sucrose hydrolyzing enzyme, EC 3.2.1.48
   H2O + Sucrose -> D-Fructose + D-Glucose  (cytosol)
   Genes: WP_048636263.1 or WP_048636429.1 or WP_048638734.1 or WP_048639580.1 or WP_048639933.1

123. D Tagatose 1 phosphate kinase
   ATP + D-Tagatose-1-phosphate -> ADP + H+ + D-Tagatose 1,6-biphosphate  (cytosol)
   Genes: WP_048636184.1

124. Alpha,alpha-trehalase (periplasm), EC 3.2.1.28
   H2O + Trehalose -> 2 D-Glucose  (periplasm)
   Genes: WP_048638555.1

125. UDP-N-acetyl-D-galactosamine pyrophosphohydrolase (periplasm), EC 3.6.1.45
   H2O + UDP-N-acetyl-D-galactosamine -> N-Acetyl-D-galactosamine 1-phosphate + 2 H+ + UMP  (periplasm)
   Genes: ushA [WP_048635777_1]

126. UDP-N-acetyl-D-glucosamine pyrophosphohydrolase (periplasm), EC 3.6.1.45
   H2O + UDP-N-acetyl-D-glucosamine -> N-Acetyl-D-glucosamine 1-phosphate + 2 H+ + UMP  (periplasm)
   Genes: ushA [WP_048635777_1]

127. UDPgalactose pyrophosphohydrolase, EC 3.6.1.45
   H2O + UDPgalactose -> Alpha-D-Galactose 1-phosphate + 2 H+ + UMP  (periplasm)
   Genes: ushA [WP_048635777_1]

128. UDPglucose pyrophosphohydrolase, EC 3.6.1.9
   H2O + UDPglucose -> D-Glucose 1-phosphate + 2 H+ + UMP  (periplasm)
   Genes: ushA [WP_048635777_1]

129. UDP-D-glucuronate pyrophosphohydrolase (periplasm)
   H2O + UDP-D-glucuronate -> D-Glucuronate 1-phosphate + 2 H+ + UMP  (periplasm)
   Genes: ushA [WP_048635777_1]

130. Uridine hydrolase, EC 3.2.2.3
   H2O + Uridine -> D-Ribose + Uracil  (cytosol)
   Genes: ACN28R_RS19090 [WP_048636882_1]

131. Xylose isomerase, EC 5.3.1.5
   D-Xylose <-> D-Xylulose  (cytosol)

132. Xylulokinase, EC 2.7.1.17
   ATP + D-Xylulose -> ADP + H+ + D-Xylulose 5-phosphate  (cytosol)
   Genes: ACN28R_RS07870 [WP_048638906_1]

Subsystem: Alternate Carbon Metabolism